# Glutathione metabolism - Seriola dumerili (greater amberjack)
KEGG pathway sdu00480
Organism: Seriola dumerili (greater amberjack) (Eukaryotes > Animals > Fishes > other Teleostei)
Genes are placed on KEGG's reference pathway by orthology. The organism may not use every step.
Class: Metabolism > Metabolism of other amino acids

[Glutathione biosynthesis, glutamate => glutathione (module M00118, complete in this genome)]
1. L-Glutamate => gamma-L-Glutamyl-L-cysteine. ATP + L-Glutamate + L-Cysteine <=> ADP + Orthophosphate + gamma-L-Glutamyl-L-cysteine (R00894, EC 6.3.2.2). Catalysed by glutamate---cysteine ligase catalytic subunit: gclc (111235190); glutamate---cysteine ligase regulatory subunit: gclm (111232165).
2. gamma-L-Glutamyl-L-cysteine => Glutathione. ATP + gamma-L-Glutamyl-L-cysteine + Glycine <=> ADP + Orthophosphate + Glutathione (R00497, EC 6.3.2.3). Catalysed by glutathione synthase: 111230735, gss (111230751).

[Further reactions]
gamma-L-Glutamyl-L-cysteine => L-Cysteine + 5-Oxoproline. gamma-L-Glutamyl-L-cysteine <=> 5-Oxoproline + L-Cysteine (R02743, EC 4.3.2.9). Catalysed by gamma-glutamylcyclotransferase: ggcta (111223418), ggctb (111227777).
5-Oxoproline => L-Glutamate. ATP + 5-Oxoproline + 2 H2O <=> ADP + Orthophosphate + L-Glutamate (R00251, EC 3.5.2.9). Catalysed by 5-oxoprolinase (ATP-hydrolysing): oplah (111237224).
NADPH + Glutathione disulfide => NADP+ + Glutathione. 2 Glutathione + NADP+ <=> Glutathione disulfide + NADPH + H+ (R00115, EC 1.8.1.7). Catalysed by glutathione reductase (NADPH): gsr (111232660).
Glutathione => Glutathione disulfide. Hydrogen peroxide + 2 Glutathione <=> Glutathione disulfide + 2 H2O (R00274, EC 1.11.1.9). Catalysed by glutathione peroxidase: gpx1b (111222122), gpx1a (111222800), gpx2 (111225488), gpx3 (111226688), gpx7 (111227482), gpx8 (111236508).
Glutathione => Cys-Gly + L-Glutamate. Glutathione + H2O <=> Cys-Gly + L-Glutamate (R00494, EC 3.4.19.13). Catalysed by gamma-glutamyltranspeptidase / glutathione hydrolase: ggt7 (111219328), 111229479; gamma-glutamyltranspeptidase / glutathione hydrolase / leukotriene-C4 hydrolase: ggt1a (111230875), ggt5a (111230947), ggt5b (111234223), ggt1b (111234237).
Cys-Gly => Glycine + L-Cysteine. Cys-Gly + H2O <=> L-Cysteine + Glycine (R00899, EC 3.4.11.1, 3.4.11.2). Catalysed by leucyl aminopeptidase: zgc:152830 (111237731); aminopeptidase N: 111217606, 111218032, 111229833, anpeplb (111235981); cytosol aminopeptidase: lap3 (111216660).
Glutathione + L-Amino acid => (5-L-Glutamyl)-L-amino acid + Cys-Gly. Glutathione + L-Amino acid <=> Cys-Gly + (5-L-Glutamyl)-L-amino acid (R01262, EC 2.3.2.2). Catalysed by gamma-glutamyltranspeptidase / glutathione hydrolase: ggt7, 111229479; gamma-glutamyltranspeptidase / glutathione hydrolase / leukotriene-C4 hydrolase: ggt1a, ggt5a, ggt5b, ggt1b.
(5-L-Glutamyl)-L-amino acid <=> 5-Oxoproline + L-Amino acid (R03749, EC 4.3.2.9). Catalysed by gamma-glutamylcyclotransferase: ggcta, ggctb.
Glutathione => Glutathione disulfide. Insulin + 2 Glutathione <=> Reduced insulin + Glutathione disulfide (R02824, EC 1.8.4.2). Catalysed by protein-disulfide reductase (glutathione): txndc12 (111231084).
Glutathione => Glutathione disulfide. Lipid hydroperoxide + 2 Glutathione <=> Lipid + Glutathione disulfide + 2 H2O (R03167, EC 1.11.1.12). Catalysed by phospholipid-hydroperoxide glutathione peroxidase: 111229087, gpx4a (111231965).
RX + Glutathione => R-S-Glutathione. RX + Glutathione <=> Halide + R-S-Glutathione (R03522, EC 2.5.1.18). Catalysed by glutathione S-transferase: 111219129, 111223247, 111223267, 111224860, 111225040, mgst3b (111225397), mgst3a (111229121), gsta.1 (111234920), gsto1 (111235201), gstt2 (111237454), gstt1a (111238533), 111240042; glutathione S-transferase kappa 1: gstk1 (111230099); glutathione transferase: lancl1 (111233672).
R-S-Glutathione => R-S-Cysteinylglycine + L-Glutamate. R-S-Glutathione + H2O <=> R-S-Cysteinylglycine + L-Glutamate (R03916, EC 2.3.2.2). Catalysed by gamma-glutamyltranspeptidase / glutathione hydrolase: ggt7, 111229479; gamma-glutamyltranspeptidase / glutathione hydrolase / leukotriene-C4 hydrolase: ggt1a, ggt5a, ggt5b, ggt1b.
R-S-Cysteinylglycine => S-Substituted L-cysteine + Glycine. R-S-Cysteinylglycine + H2O <=> S-Substituted L-cysteine + Glycine (R04951, EC 3.4.11.1, 3.4.11.2). Catalysed by leucyl aminopeptidase: zgc:152830; aminopeptidase N: 111217606, 111218032, 111229833, anpeplb; cytosol aminopeptidase: lap3.
S-Substituted L-cysteine + Acetyl-CoA => S-Substituted N-acetyl-L-cysteine. Acetyl-CoA + S-Substituted L-cysteine <=> CoA + S-Substituted N-acetyl-L-cysteine (R04950, EC 2.3.1.80). Catalysed by N-acetyltransferase 8: nat8 (111225478), nat8l2 (111233597), 111234875.
Glutathione => Glutathione disulfide. Protein dithiol + Glutathione disulfide <=> Protein disulfide + 2 Glutathione (R03915, EC 1.8.4.2). Catalysed by protein-disulfide reductase (glutathione): txndc12.
Glutathione <=> Cys-Gly + 5-Oxoproline (R11861, EC 4.3.2.7). Catalysed by glutathione-specific gamma-glutamylcyclotransferase: chac2 (111220092), 111225503, chac1 (111239838).
Glutathione => Glutathione disulfide. 2 Glutathione + ROOH <=> Glutathione disulfide + H2O + ROH (R12578, EC 1.11.1.27). Catalysed by peroxiredoxin 6: 111229003, prdx6 (111231988).
Spermidine => Spermine. S-Adenosylmethioninamine + Spermidine <=> 5'-Methylthioadenosine + Spermine (R02869, EC 2.5.1.22). Catalysed by spermine synthase: sms (111234621).
Tryparedoxin => Tryparedoxin disulfide. 2'-Deoxyribonucleoside diphosphate + Tryparedoxin disulfide + H2O <=> Ribonucleoside diphosphate + Tryparedoxin (R08363, EC 1.17.4.1). Catalysed by ribonucleoside-diphosphate reductase subunit M1: 111234317, 111238155; ribonucleoside-diphosphate reductase subunit M2: rrm2b (111223351), 111238436.
Trypanothione => Trypanothione disulfide. 2'-Deoxyribonucleoside diphosphate + Trypanothione disulfide + H2O <=> Ribonucleoside diphosphate + Trypanothione (R08364, EC 1.17.4.1). Catalysed by ribonucleoside-diphosphate reductase subunit M1: 111234317, 111238155; ribonucleoside-diphosphate reductase subunit M2: rrm2b, 111238436.
NADP+ => NADPH. Isocitrate + NADP+ <=> 2-Oxoglutarate + CO2 + NADPH + H+ (R00267, EC 1.1.1.42). Catalysed by isocitrate dehydrogenase: idh1 (111218141), idh2 (111228479).
NADP+ => NADPH. 6-Phospho-D-gluconate + NADP+ <=> D-Ribulose 5-phosphate + CO2 + NADPH + H+ (R01528, EC 1.1.1.44). Catalysed by 6-phosphogluconate dehydrogenase: pgd (111219008).
NADP+ => NADPH. beta-D-Glucose 6-phosphate + NADP+ <=> D-Glucono-1,5-lactone 6-phosphate + NADPH + H+ (R02736, EC 1.1.1.363, 1.1.1.49). Catalysed by glucose-6-phosphate 1-dehydrogenase: g6pd (111217311), 111219214.
L-Ornithine => Putrescine. L-Ornithine <=> Putrescine + CO2 (R00670, EC 4.1.1.17). Catalysed by ornithine decarboxylase: odc1 (111225689).
Putrescine => Spermidine. S-Adenosylmethioninamine + Putrescine <=> 5'-Methylthioadenosine + Spermidine (R01920, EC 2.5.1.16). Catalysed by spermidine synthase: srm (111219116).
Cadaverine => Aminopropylcadaverine. S-Adenosylmethioninamine + Cadaverine <=> 5'-Methylthioadenosine + Aminopropylcadaverine (R08359, EC 2.5.1.16). Catalysed by spermidine synthase: srm.

[Modules complete in this genome]
Glutathione biosynthesis, glutamate => glutathione (M00118)
